Organism: Brugia timori. Proteins placed by automatic annotation (unreviewed entries).

Member: ribonucleoside-diphosphate reductase (EC 1.17.4.1). Genes: BTMF_LOCUS41 (A0A0R3Q309)
  a 2'-deoxyribonucleoside 5'-diphosphate + [thioredoxin]-disulfide + H2O = a ribonucleoside 5'-diphosphate + [thioredoxin]-dithiol [RHEA:23252]

Pathway: DNA replication (genetic information processing) in Brugia timori.
